One subsystem of AGORA2 Bacteroides cellulosilyticus ERR2221262, a genome-scale metabolic model of Bacteroides cellulosilyticus ERR2221262, version 2.01: 25 reactions and 10 genes.

reaction | equation | compartment | EC | gene rule | PMID
arabinotriose arabinosidase, periplasmatic | Arabinotriose + 2 H2O => 3 L-arabinose | periplasm | - | - | -
Arabinan degradation, extracellular, periplasmatic | Arabinan + 100 H2O => 97 L-arabinose + D-Galactose + 2 D-Galacturonate + L-Rhamnose | periplasm | - | - | -
Arabinogalactan degradation by beta-galactosidase, endo-arabinofuranosidase and beta-glucuronidase, extracellular/periplasmatic,... <Preview truncated at 128 characters> | Larch arabinogalactan + 659 H2O => 92 L-arabinose + 552 D-Galactose + 15 D-glucuronate + 15 H+ | periplasm | - | - | -
Arabinoxylan degradation, gut microbiota specific, periplasmatic | Arabinoxylan + 53 H2O => 18 L-arabinose + 3 D-Galactose + 3 D-glucose + 30 aldehydo-D-xylose | periplasm | - | - | -
beta-glucan degradation, assumed extracellular, periplasmatic | beta-glucans + 199999 H2O => 200000 D-glucose | periplasm | - | - | -
alpha-dextrin endo-1,6-alpha-glucosidase/ pullulanase, periplasmatic | Dextran 40, 1,6-alpha-D-Glucan + 40 H2O => 40 Maltose | periplasm | - | - | -
Intracellular endofructanase | H2O + Levanbiose => 2 D-Fructose | cytosol | - | - | -
Galactomannan degradation, assumed extracellular, periplasmatic | Carob galactomannan + 999 H2O => 220 D-Galactose + 780 D-Mannose | periplasm | - | - | -
Glucomannan degradation, assumed extracellular, periplasmatic | Konjac glucomannan + 428 H2O => 286 D-Galactose + 143 D-glucose | periplasm | - | - | -
Inulin degradation, extracellular, periplasmatic | 25 H2O + Chicory inulin => 25 D-Fructose + Kestopentaose (4 fru, 1 glc inulin-type fructo-oligosaccharide) | periplasm | - | - | -
Extracellular levanase, periplasmatic | 249 H2O + Levan, 1000 fructose units => 250 Levantetraose | periplasm | - | - | -
Extracellular levanase, periplasmatic | H2O + Levantetraose => D-Fructose + Levantriose | periplasm | - | - | -
Extracellular levanase, periplasmatic | H2O + Levantriose => D-Fructose + Levanbiose | periplasm | - | - | -
Extracellular levanase, periplasmatic | H2O + Levanbiose => 2 D-Fructose | periplasm | - | - | -
Lichenin degradation, assumed extracellular, periplasmatic | 169 H2O + Lichenin from Icelandic moss => 170 D-glucose | periplasm | - | - | -
Laminarinase (extracellular), periplasmatic | 14 H2O + laminarin (n=30 repeat units, beta -1,3 glc) => 15 Laminaribiose | periplasm | - | - | -
laminaribiase (extracellular), periplasmatic | H2O + Laminaribiose => 2 D-glucose | periplasm | - | - | -
Pectic galactan (potato) diffusion periplasmatic | Pectic galactan (potato), gal: arab-L: rmn: galur = 78: 9: 4: 9 (www.megazyme.com). Assumed to consist of 100 sugars per macromo... <Preview truncated at 128 characters> [extracellular space] <=> Pectic galactan (potato), gal: arab-L: rmn: galur = 78: 9: 4: 9 (www.megazyme.com). Assumed to consist of 100 sugars per macromo... <Preview truncated at 128 characters> [periplasm] | several | - | - | -
Pectic galactan (potato) degradation, extracellular, periplasmatic | 99 H2O + Pectic galactan (potato), gal: arab-L: rmn: galur = 78: 9: 4: 9 (www.megazyme.com). Assumed to consist of 100 sugars per macromo... <Preview truncated at 128 characters> => 2 Acetate + 9 L-arabinose + 78 D-Galactose + 9 D-Galacturonate + 2 methanol + 4 L-Rhamnose | periplasm | - | - | -
Rhamnogalacturonan I degradation, extracellular, periplasmatic | 979 H2O + Potato rhamnogalacturonan I, MW assumed ~200000, 62 galur, 20 rmn, 12 gal, 3 arab-L, 1 xyl-D (www.megazyme.com, PMID: 16661590) => 30 L-arabinose + 120 D-Galactose + 620 D-Galacturonate + 200 L-Rhamnose + 10 aldehydo-D-xylose | periplasm | - | - | -
a-galactosidase (stachyose) | H2O + Stachyose <=> D-Galactose + Raffinose | cytosol | 3.2.1.22 | ERR2221262.contigs.RAST.CDS.2459 or ERR2221262.contigs.RAST.CDS.3186 or ERR2221262.contigs.RAST.CDS.1445 or ERR2221262.contigs.RAST.CDS.2074 or ERR2221262.contigs.RAST.CDS.2073 or ERR2221262.contigs.RAST.CDS.614 or ERR2221262.contigs.RAST.CDS.574 | -
Raffinose galactohydrolase | H2O + Raffinose => D-Galactose + Sucrose | cytosol | 3.2.1.22 | ERR2221262.contigs.RAST.CDS.2073 or ERR2221262.contigs.RAST.CDS.614 or ERR2221262.contigs.RAST.CDS.574 or ERR2221262.contigs.RAST.CDS.2459 or ERR2221262.contigs.RAST.CDS.3186 or ERR2221262.contigs.RAST.CDS.1445 or ERR2221262.contigs.RAST.CDS.2074 | -
sucrose hydrolyzing enzyme | H2O + Sucrose => D-Fructose + D-glucose | cytosol | 3.2.1.26 | - | -
raffinose hydrolyzing enzyme | H2O + Raffinose => D-Fructose + Melibiose | cytosol | 3.2.1.26 | ERR2221262.contigs.RAST.CDS.1851 or ERR2221262.contigs.RAST.CDS.2450 or ERR2221262.contigs.RAST.CDS.3460 | -
a-galactosidase (melibiose) | H2O + Melibiose => D-Galactose + D-glucose | cytosol | 3.2.1.22 | ERR2221262.contigs.RAST.CDS.2073 or ERR2221262.contigs.RAST.CDS.614 or ERR2221262.contigs.RAST.CDS.574 or ERR2221262.contigs.RAST.CDS.2459 or ERR2221262.contigs.RAST.CDS.3186 or ERR2221262.contigs.RAST.CDS.1445 or ERR2221262.contigs.RAST.CDS.2074 | -

Genes: ERR2221262.contigs.RAST.CDS.2073, ERR2221262.contigs.RAST.CDS.614, ERR2221262.contigs.RAST.CDS.574, ERR2221262.contigs.RAST.CDS.2459, ERR2221262.contigs.RAST.CDS.3186, ERR2221262.contigs.RAST.CDS.1445, ERR2221262.contigs.RAST.CDS.2074, ERR2221262.contigs.RAST.CDS.1851, ERR2221262.contigs.RAST.CDS.2450, ERR2221262.contigs.RAST.CDS.3460

Subsystem: Plant polysaccharide degradation